Organism: Oryza sativa Japonica Group
Source: MapMan bin assignment (MapMan store resource 541)

Genes assigned to this bin (1):
- LOC4325640 (general transcription and DNA repair factor IIH helicase/translocase subunit XPB1)

MapMan bin: RNA biosynthesis > RNA polymerase II-dependent transcription > transcription initiation > TFIIh basal transcription factor complex > core module > component SSL2/XPB
Identifier: 15.3.3.5.1.3
Parent bin: RNA biosynthesis > RNA polymerase II-dependent transcription > transcription initiation > TFIIh basal transcription factor complex > core module
